A KEGG organism pathway
Organism: Vibrio paracholerae (Prokaryotes > Bacteria > other Gammaproteobacteria > Vibrio)
Derived from the reference map by orthology, which does not show that the pathway is active here.

## Genes
* rppH (SA104470976_02056): dinucleoside polyphosphate hydrolase [K08311; EC 3.6.1.-]
* rne (SA104470976_00784): ribonuclease E [K08300; EC 3.1.26.12]
* rhlB (SA104470976_02425): ATP-dependent RNA helicase RhlB [K03732; EC 5.6.2.7]
* eno (SA104470976_00379): phosphopyruvate hydratase [K01689; EC 4.2.1.11]
* pnp (SA104470976_02078): polyribonucleotide nucleotidyltransferase [K00962; EC 2.7.7.8]
* rhlE_1 (SA104470976_01152): ATP-dependent RNA helicase RhlE [K11927; EC 5.6.2.7]
* rhlE_4 (SA104470976_03065): ATP-dependent RNA helicase RhlE [K11927; EC 5.6.2.7]
* rhlE_5 (SA104470976_03511): ATP-dependent RNA helicase [K11927; EC 5.6.2.7]
* rnr_1 (SA104470976_00228): ribonuclease R [K12573; EC 3.1.13.1]
* rnr_2 (SA104470976_03603): ribonuclease R [K12573; EC 3.1.13.1]
* deaD (SA104470976_03537): ATP-dependent RNA helicase DeaD [K05592; EC 5.6.2.7]
* recQ (SA104470976_02547): ATP-dependent DNA helicase RecQ [K03654; EC 5.6.2.4]
* rho (SA104470976_02423): transcription termination factor rho [K03628]
* pfkA (SA104470976_00148): 6-phosphofructokinase [K00850; EC 2.7.1.11]
* dnaK_3 (SA104470976_01906): molecular chaperone DnaK [K04043]
* groL (SA104470976_00171): chaperonin GroEL [K04077; EC 5.6.1.7]
* hfq (SA104470976_02369): RNA-binding protein Hfq [K03666]
* ppk (SA104470976_02003): polyphosphate kinase [K00937; EC 2.7.4.1]
* SA104470976_01998: polyphosphate kinase 2 [K22468; EC 2.7.4.34]
* pcnB (SA104470976_02132): poly(A) polymerase [K00970; EC 2.7.7.19]

This pathway is RNA degradation - Vibrio paracholerae.
KEGG pathway vpl03018
Class: Genetic Information Processing > Folding, sorting and degradation

The correct processing, quality control and turnover of cellular RNA molecules are critical to many aspects in the expression of genetic information. In eukaryotes, two major pathways of mRNA decay exist and both pathways are initiated by poly(A) shortening of the mRNA. In the 5' to 3' pathway, this is followed by decapping which then permits the 5' to 3' exonucleolytic degradation of transcripts. In the 3' to 5' pathway, the exosome, a large multisubunit complex, plays a key role. The exosome exists in archaeal cells, too. In bacteria, endoribonuclease E, a key enzyme involved in RNA decay and processing, organizes a protein complex called degradosome. RNase E or R interacts with the phosphate-dependent exoribonuclease polynucleotide phosphorylase, DEAD-box helicases, and additional factors in the RNA-degrading complex.
